One subsystem of AGORA2 Streptococcus oralis ERR2221353, a genome-scale metabolic model of Streptococcus oralis ERR2221353, version 2.01: 10 reactions and 10 genes.

1. 5aizc decarboxylase, EC 4.1.1.21
   5-amino-1-(5-phospho-D-ribosyl)imidazole-4-carboxylate + H+ => 5-amino-1-(5-phospho-D-ribosyl)imidazole + CO2  (cytosol)
   Genes: (ERR2221353.contigs.RAST.CDS.666 and ERR2221353.contigs.RAST.CDS.667) or ERR2221353.contigs.RAST.CDS.666 or ERR2221353.contigs.RAST.CDS.667

2. Adenosine Deaminase, EC 3.5.4.4
   Adenosine + H2O + H+ => Inosine + Ammonium  (cytosol)
   Genes: ERR2221353.contigs.RAST.CDS.1764

3. Purine-Nucleoside Phosphorylase (Inosine), EC 2.4.2.1, 2.4.2.15
   Inosine + phosphate <=> Hypoxanthine + alpha-D-Ribose 1-phosphate  (cytosol)
   Genes: ERR2221353.contigs.RAST.CDS.1687 or ERR2221353.contigs.RAST.CDS.1689

4. Purine-Nucleoside Phosphorylase (Deoxyinosine), EC 2.4.2.1, 2.4.2.4
   Deoxyinosine + phosphate <=> 2-Deoxy-D-ribose 1-phosphate + Hypoxanthine  (cytosol)
   Genes: ERR2221353.contigs.RAST.CDS.1689 or ERR2221353.contigs.RAST.CDS.1687

5. Purine-Nucleoside Phosphorylase (Deoxyadenosine), EC 2.4.2.1
   2-deoxyadenosine + phosphate <=> 2-Deoxy-D-ribose 1-phosphate + Adenine  (cytosol)
   Genes: ERR2221353.contigs.RAST.CDS.1687 or ERR2221353.contigs.RAST.CDS.1689

6. Purine-Nucleoside Phosphorylase (Deoxyguanosine), EC 2.4.2.1, 2.4.2.4
   Deoxyguanosine + phosphate <=> 2-Deoxy-D-ribose 1-phosphate + Guanine  (cytosol)
   Genes: ERR2221353.contigs.RAST.CDS.1687 or ERR2221353.contigs.RAST.CDS.1689

7. Purine-Nucleoside Phosphorylase (Guanosine), EC 2.4.2.1, 2.4.2.15
   Guanosine + phosphate <=> Guanine + alpha-D-Ribose 1-phosphate  (cytosol)
   Genes: ERR2221353.contigs.RAST.CDS.1687 or ERR2221353.contigs.RAST.CDS.1689

8. 5-Nucleotidase (IMP), EC 3.1.3.5, 3.1.3.99
   H2O + IMP => Inosine + phosphate  (cytosol)
   Genes: ERR2221353.contigs.RAST.CDS.1003

9. xanthine phosphoribosyltransferase, EC 2.4.2.22, 2.4.2.8
   5-Phospho-alpha-D-ribose 1-diphosphate + Xanthine => Diphosphate + Xanthosine 5-phosphate  (cytosol)
   Genes: ERR2221353.contigs.RAST.CDS.538 or ERR2221353.contigs.RAST.CDS.1545

10. Xanthine:NAD+ Oxidoreductase, EC 1.17.1.4
   H2O + NAD+ + Xanthine => H+ + NADH + Urate  (cytosol)
   Genes: (ERR2221353.contigs.RAST.CDS.249 or ERR2221353.contigs.RAST.CDS.585) and unknown genes

Genes: ERR2221353.contigs.RAST.CDS.666, ERR2221353.contigs.RAST.CDS.667, ERR2221353.contigs.RAST.CDS.1764, ERR2221353.contigs.RAST.CDS.1003, ERR2221353.contigs.RAST.CDS.1687, ERR2221353.contigs.RAST.CDS.1689, ERR2221353.contigs.RAST.CDS.538, ERR2221353.contigs.RAST.CDS.1545, ERR2221353.contigs.RAST.CDS.249, ERR2221353.contigs.RAST.CDS.585

Subsystem: Purine catabolism